Histidine metabolism in Clavibacter michiganensis subsp. nebraskensis NCPPB 2581
Subsystem of Path2Models BMID000000142187, a genome-scale metabolic model of Clavibacter michiganensis subsp. nebraskensis NCPPB 2581. It holds 10 reactions and 11 genes.
The model assigns no subsystems; reactions are grouped by the KEGG pathway of their KEGG reaction, so a group may be only a fragment of its pathway. Arrows are two-way because the pipeline did not curate directions.

- ATP + 5-phosphoribosyl diphosphate <=> diphosphate(3-) + 1-(5-phospho-D-ribosyl)-ATP in the intracellular. 1-(5-phospho-D-ribosyl)-ATP:diphosphate phospho-alpha-D-ribosyl-transferase (EC 2.4.2.17), encoded by hisG. KEGG R01071.
- H(+) + diphosphate(3-) + 1-(5-phosphoribosyl)-5'-AMP <=> 1-(5-phospho-D-ribosyl)-ATP + H2O in the intracellular. Phosphoribosyl-ATP pyrophosphohydrolase (EC 3.6.1.31), encoded by CMN_RS08645. KEGG R04035.
- 3-(imidazol-4-yl)-2-oxopropyl phosphate(2-) + L-glutamate <=> L-histidinol phosphate(1-) + 2-oxoglutarate in the intracellular. 5-Amino-2-oxopentanoate:2-oxoglutarate aminotransferase (EC 2.6.1.9), encoded by CMN_RS07315 or CMN_RS14365. KEGG R03243.
- L-histidinol(1+) + phosphate <=> L-histidinol phosphate(1-) + H2O in the intracellular. L-Histidinol-phosphate phosphohydrolase (EC 3.1.3.15), encoded by CMN_RS06305. KEGG R03013.
- 3-(imidazol-4-yl)-2-oxopropyl phosphate(2-) + H2O <=> D-erythro-1-(imidazol-4-yl)glycerol 3-phosphate(2-) in the intracellular. D-erythro-1-(Imidazol-4-yl)glycerol 3-phosphate hydro-lyase (EC 4.2.1.19), encoded by hisB. KEGG R03457.
- H(+) + D-erythro-1-(imidazol-4-yl)glycerol 3-phosphate(2-) + 5-amino-1-(5-phospho-D-ribosyl)imidazole-4-carboxamide(2-) + L-glutamate <=> 5-[(5-phospho-1-deoxy-D-ribulos-1-ylimino)methylamino]-1-(5-phospho-D-ribosyl)imidazole-4-carboxamide + L-glutamine zwitterion in the intracellular. R04558 (EC 2.4.2.-, 4.1.3.-), encoded by hisF or hisH. KEGG R04558.
- 1-(5-phospho-D-ribosyl)-5-[(5-phospho-D-ribosylamino)methylideneamino]imidazole-4-carboxamide(4-) <=> 5-[(5-phospho-1-deoxy-D-ribulos-1-ylimino)methylamino]-1-(5-phospho-D-ribosyl)imidazole-4-carboxamide in the intracellular. N-(5'-Phospho-D-ribosylformimino)-5-amino-1- (5''-phospho-D-ribosyl)-4-imidazolecarboxamide ketol-isomerase (EC 5.3.1.16), encoded by priA. KEGG R04640.
- 1-(5-phospho-D-ribosyl)-5-[(5-phospho-D-ribosylamino)methylideneamino]imidazole-4-carboxamide(4-) <=> 1-(5-phosphoribosyl)-5'-AMP + H2O in the intracellular. 1-(5-phospho-D-ribosyl)-AMP 1,6-hydrolase (EC 3.5.4.19), encoded by hisI. KEGG R04037.
- H2O + L-histidinal + NAD(+) <=> 2 H(+) + NADH(2-) + L-histidine zwitterion in the intracellular. L-histidinal:NAD+ oxidoreductase (EC 1.1.1.23), encoded by hisD. KEGG R01163.
- H(+) + NADH(2-) + L-histidinal <=> L-histidinol(1+) + NAD(+) in the intracellular. L-Histidinol:NAD+ oxidoreductase (EC 1.1.1.23), encoded by hisD. KEGG R03012.